Mycobactin biosynthesis in Streptomyces natalensis ATCC 27448

Class: Siderophore biosynthesis. Proteins placed by automatic annotation (unreviewed entries).

Other members. Genes: SNA_12700 (A0A0D7CR16)
